Glycolysis in Nonomuraea turkmeniaca

Class: Carbohydrate degradation. Proteins placed by automatic annotation (unreviewed entries).

Sub-pathway: D-glyceraldehyde 3-phosphate and glycerone phosphate from D-glucose
Step 2 of 4: glucose-6-phosphate isomerase (EC 5.3.1.9). Genes: pgi (ETD86_06650, A0A5S4FT27)
  alpha-D-glucose 6-phosphate = beta-D-fructose 6-phosphate [RHEA:11816]
Step 3 of 4: diphosphate--fructose-6-phosphate 1-phosphotransferase (EC 2.7.1.90). Genes: pfp (ETD86_35005, A0A5S4F6C1)
  beta-D-fructose 6-phosphate + diphosphate = beta-D-fructose 1,6-bisphosphate + phosphate + H(+) [RHEA:13613]
Step 4 of 4: fructose-bisphosphate aldolase (EC 4.1.2.13). Genes: fbaA (ETD86_03795, A0A5S4FX34)
  beta-D-fructose 1,6-bisphosphate = D-glyceraldehyde 3-phosphate + dihydroxyacetone phosphate [RHEA:14729]

Sub-pathway: D-glyceraldehyde 3-phosphate from glycerone phosphate
Step 1 of 1: triose-phosphate isomerase (EC 5.3.1.1). Genes: tpiA (ETD86_31510, A0A5S4F8N1)
  D-glyceraldehyde 3-phosphate = dihydroxyacetone phosphate [RHEA:18585]

Sub-pathway: pyruvate from D-glyceraldehyde 3-phosphate
Step 2 of 5: phosphoglycerate kinase (EC 2.7.2.3). Genes: pgk (ETD86_31515, A0A5S4F8L3)
  (2R)-3-phosphoglycerate + ATP = (2R)-3-phospho-glyceroyl phosphate + ADP [RHEA:14801]
Step 3 of 5: phosphoglycerate mutase (2,3-diphosphoglycerate-dependent) (EC 5.4.2.11); phosphoglycerate mutase (2,3-diphosphoglycerate-independent) (EC 5.4.2.12). Genes: gpmA (ETD86_46275, A0A5S4EYQ4)
  (2R)-2-phosphoglycerate = (2R)-3-phosphoglycerate [RHEA:15901]
Step 4 of 5: phosphopyruvate hydratase (EC 4.2.1.11). Genes: eno (ETD86_14425, A0A5S4FLT9), eno (ETD86_05330, A0A5S4FVT8)
  (2R)-2-phosphoglycerate = phosphoenolpyruvate + H2O [RHEA:10164]
Step 5 of 5: pyruvate kinase (EC 2.7.1.40). Genes: pyk (ETD86_16090, A0A5S4FKM2)
  pyruvate + ATP = phosphoenolpyruvate + ADP + H(+) [RHEA:18157]

Not placed at a step:
Other members. Genes: ETD86_50915 (A0A5S4EVW6)
